Organism: Humulus lupulus
Source: PlantRegMap
Method: promoter scan with the factor's binding motif, no further support

Genes with the motif in their promoter (690):
HL.SW.v1.0.G000037 HL.SW.v1.0.G000099 HL.SW.v1.0.G000100 HL.SW.v1.0.G000256 HL.SW.v1.0.G000257 HL.SW.v1.0.G000326 HL.SW.v1.0.G000332 HL.SW.v1.0.G000421 HL.SW.v1.0.G000451 HL.SW.v1.0.G000454 HL.SW.v1.0.G000470 HL.SW.v1.0.G000487 HL.SW.v1.0.G000539 HL.SW.v1.0.G000608 HL.SW.v1.0.G000623 HL.SW.v1.0.G000676 HL.SW.v1.0.G000698 HL.SW.v1.0.G000712 HL.SW.v1.0.G000898 HL.SW.v1.0.G000932 HL.SW.v1.0.G000943 HL.SW.v1.0.G001054 HL.SW.v1.0.G001104 HL.SW.v1.0.G001229 HL.SW.v1.0.G001263
HL.SW.v1.0.G001293 HL.SW.v1.0.G001376 HL.SW.v1.0.G001578 HL.SW.v1.0.G001609 HL.SW.v1.0.G001786 HL.SW.v1.0.G001970 HL.SW.v1.0.G002003 HL.SW.v1.0.G002201 HL.SW.v1.0.G002526 HL.SW.v1.0.G002567 HL.SW.v1.0.G002780 HL.SW.v1.0.G002805 HL.SW.v1.0.G002920 HL.SW.v1.0.G003024 HL.SW.v1.0.G003063 HL.SW.v1.0.G003172 HL.SW.v1.0.G003177 HL.SW.v1.0.G003452 HL.SW.v1.0.G003467 HL.SW.v1.0.G003472 HL.SW.v1.0.G003541 HL.SW.v1.0.G003570 HL.SW.v1.0.G003603 HL.SW.v1.0.G003610 HL.SW.v1.0.G003626
HL.SW.v1.0.G003641 HL.SW.v1.0.G003688 HL.SW.v1.0.G003693 HL.SW.v1.0.G003694 HL.SW.v1.0.G003727 HL.SW.v1.0.G003728 HL.SW.v1.0.G003730 HL.SW.v1.0.G003747 HL.SW.v1.0.G003795 HL.SW.v1.0.G003822 HL.SW.v1.0.G003890 HL.SW.v1.0.G003976 HL.SW.v1.0.G004088 HL.SW.v1.0.G004120 HL.SW.v1.0.G004147 HL.SW.v1.0.G004206 HL.SW.v1.0.G004257 HL.SW.v1.0.G004298 HL.SW.v1.0.G004500 HL.SW.v1.0.G004753 HL.SW.v1.0.G004773 HL.SW.v1.0.G004774 HL.SW.v1.0.G004903 HL.SW.v1.0.G004955 HL.SW.v1.0.G004967
HL.SW.v1.0.G004985 HL.SW.v1.0.G005024 HL.SW.v1.0.G005218 HL.SW.v1.0.G005292 HL.SW.v1.0.G005351 HL.SW.v1.0.G005421 HL.SW.v1.0.G005432 HL.SW.v1.0.G005512 HL.SW.v1.0.G005638 HL.SW.v1.0.G005646 HL.SW.v1.0.G005666 HL.SW.v1.0.G005683 HL.SW.v1.0.G005706 HL.SW.v1.0.G005838 HL.SW.v1.0.G005901 HL.SW.v1.0.G005985 HL.SW.v1.0.G006099 HL.SW.v1.0.G006109 HL.SW.v1.0.G006225 HL.SW.v1.0.G006270 HL.SW.v1.0.G006378 HL.SW.v1.0.G006407 HL.SW.v1.0.G006416 HL.SW.v1.0.G006470 HL.SW.v1.0.G006585
HL.SW.v1.0.G006652 HL.SW.v1.0.G006680 HL.SW.v1.0.G006711 HL.SW.v1.0.G006768 HL.SW.v1.0.G006800 HL.SW.v1.0.G006958 HL.SW.v1.0.G007004 HL.SW.v1.0.G007031 HL.SW.v1.0.G007086 HL.SW.v1.0.G007151 HL.SW.v1.0.G007229 HL.SW.v1.0.G007261 HL.SW.v1.0.G007271 HL.SW.v1.0.G007321 HL.SW.v1.0.G007342 HL.SW.v1.0.G007440 HL.SW.v1.0.G007455 HL.SW.v1.0.G007554 HL.SW.v1.0.G007652 HL.SW.v1.0.G007674 HL.SW.v1.0.G007715 HL.SW.v1.0.G007846 HL.SW.v1.0.G007859 HL.SW.v1.0.G007879 HL.SW.v1.0.G007990
HL.SW.v1.0.G008023 HL.SW.v1.0.G008029 HL.SW.v1.0.G008030 HL.SW.v1.0.G008258 HL.SW.v1.0.G008275 HL.SW.v1.0.G008311 HL.SW.v1.0.G008403 HL.SW.v1.0.G008484 HL.SW.v1.0.G008637 HL.SW.v1.0.G008725 HL.SW.v1.0.G008939 HL.SW.v1.0.G008973 HL.SW.v1.0.G009041 HL.SW.v1.0.G009107 HL.SW.v1.0.G009111 HL.SW.v1.0.G009218 HL.SW.v1.0.G009278 HL.SW.v1.0.G009313 HL.SW.v1.0.G009342 HL.SW.v1.0.G009353 HL.SW.v1.0.G009426 HL.SW.v1.0.G009510 HL.SW.v1.0.G009539 HL.SW.v1.0.G009569 HL.SW.v1.0.G009613
HL.SW.v1.0.G009656 HL.SW.v1.0.G009658 HL.SW.v1.0.G009672 HL.SW.v1.0.G009740 HL.SW.v1.0.G009824 HL.SW.v1.0.G009908 HL.SW.v1.0.G009932 HL.SW.v1.0.G010025 HL.SW.v1.0.G010209 HL.SW.v1.0.G010296 HL.SW.v1.0.G010336 HL.SW.v1.0.G010400 HL.SW.v1.0.G010401 HL.SW.v1.0.G010754 HL.SW.v1.0.G010756 HL.SW.v1.0.G011019 HL.SW.v1.0.G011280 HL.SW.v1.0.G011371 HL.SW.v1.0.G011432 HL.SW.v1.0.G011603 HL.SW.v1.0.G011930 HL.SW.v1.0.G012001 HL.SW.v1.0.G012019 HL.SW.v1.0.G012090 HL.SW.v1.0.G012212
HL.SW.v1.0.G012213 HL.SW.v1.0.G012256 HL.SW.v1.0.G012330 HL.SW.v1.0.G012364 HL.SW.v1.0.G012430 HL.SW.v1.0.G012449 HL.SW.v1.0.G012480 HL.SW.v1.0.G012536 HL.SW.v1.0.G012680 HL.SW.v1.0.G012714 HL.SW.v1.0.G012792 HL.SW.v1.0.G012796 HL.SW.v1.0.G012855 HL.SW.v1.0.G012903 HL.SW.v1.0.G012911 HL.SW.v1.0.G012926 HL.SW.v1.0.G012990 HL.SW.v1.0.G012991 HL.SW.v1.0.G013009 HL.SW.v1.0.G013017 HL.SW.v1.0.G013116 HL.SW.v1.0.G013117 HL.SW.v1.0.G013125 HL.SW.v1.0.G013139 HL.SW.v1.0.G013218
HL.SW.v1.0.G013575 HL.SW.v1.0.G013669 HL.SW.v1.0.G013804 HL.SW.v1.0.G013871 HL.SW.v1.0.G013932 HL.SW.v1.0.G013981 HL.SW.v1.0.G014233 HL.SW.v1.0.G014249 HL.SW.v1.0.G014369 HL.SW.v1.0.G014457 HL.SW.v1.0.G014526 HL.SW.v1.0.G014722 HL.SW.v1.0.G015133 HL.SW.v1.0.G015157 HL.SW.v1.0.G015188 HL.SW.v1.0.G015222 HL.SW.v1.0.G015235 HL.SW.v1.0.G015286 HL.SW.v1.0.G015288 HL.SW.v1.0.G015455 HL.SW.v1.0.G015493 HL.SW.v1.0.G015513 HL.SW.v1.0.G015523 HL.SW.v1.0.G015605 HL.SW.v1.0.G015678
HL.SW.v1.0.G015707 HL.SW.v1.0.G015718 HL.SW.v1.0.G015925 HL.SW.v1.0.G016031 HL.SW.v1.0.G016061 HL.SW.v1.0.G016389 HL.SW.v1.0.G016556 HL.SW.v1.0.G016609 HL.SW.v1.0.G016667 HL.SW.v1.0.G016842 HL.SW.v1.0.G016862 HL.SW.v1.0.G016880 HL.SW.v1.0.G016910 HL.SW.v1.0.G017000 HL.SW.v1.0.G017054 HL.SW.v1.0.G017172 HL.SW.v1.0.G017201 HL.SW.v1.0.G017209 HL.SW.v1.0.G017215 HL.SW.v1.0.G017248 HL.SW.v1.0.G017308 HL.SW.v1.0.G017412 HL.SW.v1.0.G017433 HL.SW.v1.0.G017588 HL.SW.v1.0.G017723
HL.SW.v1.0.G017744 HL.SW.v1.0.G017799 HL.SW.v1.0.G017806 HL.SW.v1.0.G017940 HL.SW.v1.0.G018022 HL.SW.v1.0.G018064 HL.SW.v1.0.G018080 HL.SW.v1.0.G018130 HL.SW.v1.0.G018441 HL.SW.v1.0.G018456 HL.SW.v1.0.G018580 HL.SW.v1.0.G018666 HL.SW.v1.0.G018761 HL.SW.v1.0.G018829 HL.SW.v1.0.G018858 HL.SW.v1.0.G018919 HL.SW.v1.0.G019175 HL.SW.v1.0.G019225 HL.SW.v1.0.G019239 HL.SW.v1.0.G019266 HL.SW.v1.0.G019339 HL.SW.v1.0.G019496 HL.SW.v1.0.G019575 HL.SW.v1.0.G019673 HL.SW.v1.0.G019694
HL.SW.v1.0.G019823 HL.SW.v1.0.G019840 HL.SW.v1.0.G019883 HL.SW.v1.0.G019998 HL.SW.v1.0.G020003 HL.SW.v1.0.G020096 HL.SW.v1.0.G020419 HL.SW.v1.0.G020446 HL.SW.v1.0.G020672 HL.SW.v1.0.G020684 HL.SW.v1.0.G020727 HL.SW.v1.0.G020734 HL.SW.v1.0.G020771 HL.SW.v1.0.G020864 HL.SW.v1.0.G020965 HL.SW.v1.0.G021016 HL.SW.v1.0.G021047 HL.SW.v1.0.G021070 HL.SW.v1.0.G021087 HL.SW.v1.0.G021133 HL.SW.v1.0.G021138 HL.SW.v1.0.G021140 HL.SW.v1.0.G021223 HL.SW.v1.0.G021396 HL.SW.v1.0.G021405
HL.SW.v1.0.G021436 HL.SW.v1.0.G021551 HL.SW.v1.0.G021605 HL.SW.v1.0.G021622 HL.SW.v1.0.G021661 HL.SW.v1.0.G021670 HL.SW.v1.0.G021773 HL.SW.v1.0.G021933 HL.SW.v1.0.G022090 HL.SW.v1.0.G022229 HL.SW.v1.0.G022320 HL.SW.v1.0.G022357 HL.SW.v1.0.G022379 HL.SW.v1.0.G022741 HL.SW.v1.0.G022815 HL.SW.v1.0.G022835 HL.SW.v1.0.G022836 HL.SW.v1.0.G022936 HL.SW.v1.0.G023010 HL.SW.v1.0.G023068 HL.SW.v1.0.G023159 HL.SW.v1.0.G023173 HL.SW.v1.0.G023205 HL.SW.v1.0.G023212 HL.SW.v1.0.G023223
HL.SW.v1.0.G023302 HL.SW.v1.0.G023322 HL.SW.v1.0.G023351 HL.SW.v1.0.G023417 HL.SW.v1.0.G023509 HL.SW.v1.0.G023578 HL.SW.v1.0.G023688 HL.SW.v1.0.G023788 HL.SW.v1.0.G023790 HL.SW.v1.0.G023873 HL.SW.v1.0.G023917 HL.SW.v1.0.G024000 HL.SW.v1.0.G024011 HL.SW.v1.0.G024026 HL.SW.v1.0.G024059 HL.SW.v1.0.G024064 HL.SW.v1.0.G024125 HL.SW.v1.0.G024205 HL.SW.v1.0.G024220 HL.SW.v1.0.G024232 HL.SW.v1.0.G024268 HL.SW.v1.0.G024316 HL.SW.v1.0.G024325 HL.SW.v1.0.G024358 HL.SW.v1.0.G024456
HL.SW.v1.0.G024524 HL.SW.v1.0.G024653 HL.SW.v1.0.G025011 HL.SW.v1.0.G025014 HL.SW.v1.0.G025048 HL.SW.v1.0.G025091 HL.SW.v1.0.G025194 HL.SW.v1.0.G025197 HL.SW.v1.0.G025207 HL.SW.v1.0.G025445 HL.SW.v1.0.G025483 HL.SW.v1.0.G025530 HL.SW.v1.0.G025626 HL.SW.v1.0.G025697 HL.SW.v1.0.G025732 HL.SW.v1.0.G025734 HL.SW.v1.0.G025798 HL.SW.v1.0.G025799 HL.SW.v1.0.G025818 HL.SW.v1.0.G025916 HL.SW.v1.0.G025951 HL.SW.v1.0.G026173 HL.SW.v1.0.G026281 HL.SW.v1.0.G026316 HL.SW.v1.0.G026525
HL.SW.v1.0.G026661 HL.SW.v1.0.G026909 HL.SW.v1.0.G026930 HL.SW.v1.0.G026953 HL.SW.v1.0.G026966 HL.SW.v1.0.G026987 HL.SW.v1.0.G027058 HL.SW.v1.0.G027294 HL.SW.v1.0.G027331 HL.SW.v1.0.G027390 HL.SW.v1.0.G027438 HL.SW.v1.0.G027485 HL.SW.v1.0.G027620 HL.SW.v1.0.G027688 HL.SW.v1.0.G027708 HL.SW.v1.0.G027719 HL.SW.v1.0.G027730 HL.SW.v1.0.G027737 HL.SW.v1.0.G027925 HL.SW.v1.0.G028016 HL.SW.v1.0.G028076 HL.SW.v1.0.G028096 HL.SW.v1.0.G028284 HL.SW.v1.0.G028315 HL.SW.v1.0.G028332
HL.SW.v1.0.G028468 HL.SW.v1.0.G028490 HL.SW.v1.0.G028558 HL.SW.v1.0.G028631 HL.SW.v1.0.G028704 HL.SW.v1.0.G029003 HL.SW.v1.0.G029156 HL.SW.v1.0.G029369 HL.SW.v1.0.G029536 HL.SW.v1.0.G029647 HL.SW.v1.0.G029662 HL.SW.v1.0.G029735 HL.SW.v1.0.G029781 HL.SW.v1.0.G029800 HL.SW.v1.0.G029846 HL.SW.v1.0.G029853 HL.SW.v1.0.G029901 HL.SW.v1.0.G029978 HL.SW.v1.0.G029981 HL.SW.v1.0.G029995 HL.SW.v1.0.G029997 HL.SW.v1.0.G030037 HL.SW.v1.0.G030090 HL.SW.v1.0.G030291 HL.SW.v1.0.G030393
HL.SW.v1.0.G030405 HL.SW.v1.0.G030469 HL.SW.v1.0.G030543 HL.SW.v1.0.G030612 HL.SW.v1.0.G030628 HL.SW.v1.0.G030643 HL.SW.v1.0.G030772 HL.SW.v1.0.G030810 HL.SW.v1.0.G030823 HL.SW.v1.0.G030878 HL.SW.v1.0.G030882 HL.SW.v1.0.G030943 HL.SW.v1.0.G031026 HL.SW.v1.0.G031127 HL.SW.v1.0.G031129 HL.SW.v1.0.G031186 HL.SW.v1.0.G031253 HL.SW.v1.0.G031427 HL.SW.v1.0.G031493 HL.SW.v1.0.G031523 HL.SW.v1.0.G031536 HL.SW.v1.0.G031561 HL.SW.v1.0.G031713 HL.SW.v1.0.G031777 HL.SW.v1.0.G031935
HL.SW.v1.0.G031967 HL.SW.v1.0.G032003 HL.SW.v1.0.G032224 HL.SW.v1.0.G032379 HL.SW.v1.0.G032459 HL.SW.v1.0.G032466 HL.SW.v1.0.G032484 HL.SW.v1.0.G032497 HL.SW.v1.0.G032613 HL.SW.v1.0.G032667 HL.SW.v1.0.G032669 HL.SW.v1.0.G032682 HL.SW.v1.0.G032756 HL.SW.v1.0.G032842 HL.SW.v1.0.G032882 HL.SW.v1.0.G032889 HL.SW.v1.0.G033038 HL.SW.v1.0.G033068 HL.SW.v1.0.G033090 HL.SW.v1.0.G033153 HL.SW.v1.0.G033248 HL.SW.v1.0.G033312 HL.SW.v1.0.G033403 HL.SW.v1.0.G033444 HL.SW.v1.0.G033467
HL.SW.v1.0.G033589 HL.SW.v1.0.G033618 HL.SW.v1.0.G033704 HL.SW.v1.0.G033731 HL.SW.v1.0.G033755 HL.SW.v1.0.G033808 HL.SW.v1.0.G033908 HL.SW.v1.0.G033924 HL.SW.v1.0.G033947 HL.SW.v1.0.G034397 HL.SW.v1.0.G034402 HL.SW.v1.0.G034443 HL.SW.v1.0.G034495 HL.SW.v1.0.G034599 HL.SW.v1.0.G034636 HL.SW.v1.0.G034653 HL.SW.v1.0.G034693 HL.SW.v1.0.G034735 HL.SW.v1.0.G034738 HL.SW.v1.0.G034777 HL.SW.v1.0.G034778 HL.SW.v1.0.G034783 HL.SW.v1.0.G034796 HL.SW.v1.0.G034804 HL.SW.v1.0.G035009
HL.SW.v1.0.G035111 HL.SW.v1.0.G035118 HL.SW.v1.0.G035148 HL.SW.v1.0.G035445 HL.SW.v1.0.G035557 HL.SW.v1.0.G035614 HL.SW.v1.0.G035757 HL.SW.v1.0.G035787 HL.SW.v1.0.G035833 HL.SW.v1.0.G036035 HL.SW.v1.0.G036128 HL.SW.v1.0.G036133 HL.SW.v1.0.G036139 HL.SW.v1.0.G036158 HL.SW.v1.0.G036237 HL.SW.v1.0.G036241 HL.SW.v1.0.G036254 HL.SW.v1.0.G036271 HL.SW.v1.0.G036407 HL.SW.v1.0.G036465 HL.SW.v1.0.G036579 HL.SW.v1.0.G036673 HL.SW.v1.0.G036677 HL.SW.v1.0.G036729 HL.SW.v1.0.G036736
HL.SW.v1.0.G036740 HL.SW.v1.0.G036742 HL.SW.v1.0.G036752 HL.SW.v1.0.G036761 HL.SW.v1.0.G036811 HL.SW.v1.0.G036852 HL.SW.v1.0.G036885 HL.SW.v1.0.G036926 HL.SW.v1.0.G036934 HL.SW.v1.0.G037097 HL.SW.v1.0.G037127 HL.SW.v1.0.G037142 HL.SW.v1.0.G037247 HL.SW.v1.0.G037272 HL.SW.v1.0.G037312 HL.SW.v1.0.G037333 HL.SW.v1.0.G037339 HL.SW.v1.0.G037394 HL.SW.v1.0.G037431 HL.SW.v1.0.G037449 HL.SW.v1.0.G037474 HL.SW.v1.0.G037478 HL.SW.v1.0.G037682 HL.SW.v1.0.G037743 HL.SW.v1.0.G037749
HL.SW.v1.0.G038030 HL.SW.v1.0.G038058 HL.SW.v1.0.G038143 HL.SW.v1.0.G038144 HL.SW.v1.0.G038236 HL.SW.v1.0.G038301 HL.SW.v1.0.G038378 HL.SW.v1.0.G038420 HL.SW.v1.0.G038443 HL.SW.v1.0.G038518 HL.SW.v1.0.G038520 HL.SW.v1.0.G038558 HL.SW.v1.0.G038602 HL.SW.v1.0.G038848 HL.SW.v1.0.G038874 HL.SW.v1.0.G038875 HL.SW.v1.0.G038969 HL.SW.v1.0.G039047 HL.SW.v1.0.G039238 HL.SW.v1.0.G039239 HL.SW.v1.0.G039256 HL.SW.v1.0.G039308 HL.SW.v1.0.G039315 HL.SW.v1.0.G039482 HL.SW.v1.0.G039491
HL.SW.v1.0.G039519 HL.SW.v1.0.G039598 HL.SW.v1.0.G039624 HL.SW.v1.0.G039646 HL.SW.v1.0.G039723 HL.SW.v1.0.G039825 HL.SW.v1.0.G039838 HL.SW.v1.0.G040286 HL.SW.v1.0.G040309 HL.SW.v1.0.G040313 HL.SW.v1.0.G040334 HL.SW.v1.0.G040380 HL.SW.v1.0.G040383 HL.SW.v1.0.G040437 HL.SW.v1.0.G040448 HL.SW.v1.0.G040499 HL.SW.v1.0.G040556 HL.SW.v1.0.G040603 HL.SW.v1.0.G040698 HL.SW.v1.0.G040733 HL.SW.v1.0.G040778 HL.SW.v1.0.G040832 HL.SW.v1.0.G040890 HL.SW.v1.0.G040891 HL.SW.v1.0.G040915
HL.SW.v1.0.G040951 HL.SW.v1.0.G040975 HL.SW.v1.0.G041057 HL.SW.v1.0.G041106 HL.SW.v1.0.G041135 HL.SW.v1.0.G041168 HL.SW.v1.0.G041185 HL.SW.v1.0.G041226 HL.SW.v1.0.G041256 HL.SW.v1.0.G041260 HL.SW.v1.0.G041289 HL.SW.v1.0.G041305 HL.SW.v1.0.G041508 HL.SW.v1.0.G041554 HL.SW.v1.0.G041610 HL.SW.v1.0.G041627 HL.SW.v1.0.G041747 HL.SW.v1.0.G041774 HL.SW.v1.0.G041926 HL.SW.v1.0.G041929 HL.SW.v1.0.G042027 HL.SW.v1.0.G042080 HL.SW.v1.0.G042142 HL.SW.v1.0.G042188 HL.SW.v1.0.G042260
HL.SW.v1.0.G042261 HL.SW.v1.0.G042276 HL.SW.v1.0.G042374 HL.SW.v1.0.G042420 HL.SW.v1.0.G042454 HL.SW.v1.0.G042517 HL.SW.v1.0.G042536 HL.SW.v1.0.G042637 HL.SW.v1.0.G042670 HL.SW.v1.0.G042702 HL.SW.v1.0.G042750 HL.SW.v1.0.G042810 HL.SW.v1.0.G042851 HL.SW.v1.0.G042945 HL.SW.v1.0.G043119 HL.SW.v1.0.G043243 HL.SW.v1.0.G043347 HL.SW.v1.0.G043444 HL.SW.v1.0.G043508 HL.SW.v1.0.G043552 HL.SW.v1.0.G043690 HL.SW.v1.0.G043765 HL.SW.v1.0.G043821 HL.SW.v1.0.G043883 HL.SW.v1.0.G043942
HL.SW.v1.0.G044146 HL.SW.v1.0.G044298 HL.SW.v1.0.G044329 HL.SW.v1.0.G044497 HL.SW.v1.0.G044522 HL.SW.v1.0.G044569 HL.SW.v1.0.G044588 HL.SW.v1.0.G044624 HL.SW.v1.0.G044638 HL.SW.v1.0.G044680 HL.SW.v1.0.G044896 HL.SW.v1.0.G044910 HL.SW.v1.0.G044931 HL.SW.v1.0.G044994 HL.SW.v1.0.G045195 HL.SW.v1.0.G045331 HL.SW.v1.0.G045362 HL.SW.v1.0.G045373 HL.SW.v1.0.G045497 HL.SW.v1.0.G045630 HL.SW.v1.0.G045633 HL.SW.v1.0.G045670 HL.SW.v1.0.G045712 HL.SW.v1.0.G045757 HL.SW.v1.0.G045805
HL.SW.v1.0.G045826 HL.SW.v1.0.G045850 HL.SW.v1.0.G045908 HL.SW.v1.0.G045989 HL.SW.v1.0.G046027 HL.SW.v1.0.G046155 HL.SW.v1.0.G046196 HL.SW.v1.0.G046206 HL.SW.v1.0.G046361 HL.SW.v1.0.G046366 HL.SW.v1.0.G046368 HL.SW.v1.0.G046407 HL.SW.v1.0.G046495 HL.SW.v1.0.G046554 HL.SW.v1.0.G046653

Regulon: HL.SW.v1.0.G011145 targets
